Organism: Gordonia crocea. Proteins placed by automatic annotation (unreviewed entries).

Sub-pathway: phosphatidylethanolamine from CDP-diacylglycerol
Step 2 of 2: phosphatidylserine decarboxylase (EC 4.1.1.65). Genes: psd (nbrc107697_07120, A0A7M3SVJ9)
  a 1,2-diacyl-sn-glycero-3-phospho-L-serine + H(+) = a 1,2-diacyl-sn-glycero-3-phosphoethanolamine + CO2 [RHEA:20828]

Pathway: phosphatidylethanolamine biosynthesis (phospholipid metabolism) in Gordonia crocea.
